Organism: Thalassococcus profundi. Proteins placed by automatic annotation (unreviewed entries).

Sub-pathway: GMP from guanine
Step 1 of 1: hypoxanthine phosphoribosyltransferase (EC 2.4.2.8); xanthine phosphoribosyltransferase (EC 2.4.2.22). Genes: gpt (DU478_08045, A0A369TRZ0)
  IMP + diphosphate = hypoxanthine + 5-phospho-alpha-D-ribose 1-diphosphate [RHEA:17973]
  GMP + diphosphate = guanine + 5-phospho-alpha-D-ribose 1-diphosphate [RHEA:25424]
  XMP + diphosphate = xanthine + 5-phospho-alpha-D-ribose 1-diphosphate [RHEA:10800]

Pathway: GMP biosynthesis via salvage pathway (purine metabolism) in Thalassococcus profundi.
